Peroxisome - Colwellia psychrerythraea
KEGG pathway cps04146
Organism: Colwellia psychrerythraea (Prokaryotes > Bacteria > other Gammaproteobacteria > Colwellia)
The steps and any description are KEGG's general ones. This genome's genes are matched to them by orthology.
Class: Cellular Processes > Transport and catabolism

Genes:
  CPS_0668: CAIB/BAIF family protein [K01796; EC 5.1.99.4]
  CPS_2722: putative alpha-methylacyl-CoA racemase [K01796; EC 5.1.99.4]
  CPS_0675: AMP-binding protein [K01897; EC 6.2.1.3]
  fadD1 (CPS_1189): long-chain-fatty-acid--CoA ligase [K01897; EC 6.2.1.3]
  CPS_3416: putative branched-chain amino acid ABC transporter, periplasmic branched-chain amino acid-binding [K01897; EC 6.2.1.3]
  fadD2 (CPS_3427): long-chain-fatty-acid--CoA ligase [K01897; EC 6.2.1.3]
  CPS_3595: MutT/nudix family protein [K03426; EC 3.6.1.22]
  CPS_2190: aminotransferase, class V [K00830; EC 2.6.1.44, 2.6.1.45, 2.6.1.51]
  CPS_4878: aminotransferase, class V [K00830; EC 2.6.1.44, 2.6.1.45, 2.6.1.51]
  CPS_1354: isocitrate dehydrogenase, NADP-dependent [K00031; EC 1.1.1.42]
  icd (CPS_2896): isocitrate dehydrogenase, NADP-dependent [K00031; EC 1.1.1.42]
  CPS_2897: isocitrate dehydrogenase, NADP-dependent [K00031; EC 1.1.1.42]
  mvaB (CPS_1599): hydroxymethylglutaryl-CoA lyase [K01640; EC 4.1.3.4]
  CPS_2441: catalase [K03781; EC 1.11.1.6]
  CPS_3328: putative catalase [K03781; EC 1.11.1.6]
  sodB (CPS_3476): superoxide dismutase [K04564; EC 1.15.1.1]
